Lysine metabolism in Citrobacter amalonaticus FDAARGOS 122
Subsystem of AGORA2 Citrobacter amalonaticus FDAARGOS 122, a genome-scale metabolic model of Citrobacter amalonaticus FDAARGOS 122, version 2.01. It holds 10 reactions and 7 genes.

1. dihydrodipicolinate synthase (DHDPS), EC 4.3.3.7
   L-Aspartate 4-semialdehyde + Pyruvate => 2,3-Dihydrodipicolinate + 2 Water + proton  (cytosol)

2. Dihydrodipicolinate reductase (NADPH), reversible (DHDPRyr), EC 1.3.1.26
   2,3-Dihydrodipicolinate + proton + Nicotinamide adenine dinucleotide phosphate - reduced <=> Nicotinamide adenine dinucleotide phosphate + 2,3,4,5-Tetrahydrodipicolinate  (cytosol)

3. tetrahydrodipicolinate succinylase (THDPS), EC 2.3.1.117
   Water + Succinyl-CoA + 2,3,4,5-Tetrahydrodipicolinate => Coenzyme A + N-Succinyl-2-L-amino-6-oxoheptanedioate  (cytosol)
   Genes: Citrobacter_amalonaticus_FDAARGOS_122__.RAST.CDS.2661

4. succinyldiaminopimelate transaminase (SDPTA), EC 2.6.1.17
   2-Oxoglutarate + N-Succinyl-LL-2,6-diaminoheptanedioate <=> L-glutamate + N-Succinyl-2-L-amino-6-oxoheptanedioate  (cytosol)
   Genes: Citrobacter_amalonaticus_FDAARGOS_122__.RAST.CDS.2099

5. L-2-Amino-6-oxopimelate conversion to 2,3,4,5-Tetrahydrodipicolinate (spontaneous) (L2A6ODs)
   L-2-Amino-6-oxopimelate => Water + proton + 2,3,4,5-Tetrahydrodipicolinate  (cytosol)

6. succinyl-diaminopimelate desuccinylase (SDPDS), EC 3.5.1.18
   Water + N-Succinyl-LL-2,6-diaminoheptanedioate => LL-2,6-Diaminoheptanedioate + Succinate  (cytosol)
   Genes: Citrobacter_amalonaticus_FDAARGOS_122__.RAST.CDS.482

7. diaminopimelate epimerase (DAPE), EC 5.1.1.7
   LL-2,6-Diaminoheptanedioate <=> meso-2,6-Diaminoheptanedioate  (cytosol)
   Genes: Citrobacter_amalonaticus_FDAARGOS_122__.RAST.CDS.1624

8. diaminopimelate decarboxylase (DAPDC), EC 4.1.1.20
   meso-2,6-Diaminoheptanedioate + proton => Carbon dioxide + L-lysine  (cytosol)
   Genes: Citrobacter_amalonaticus_FDAARGOS_122__.RAST.CDS.836

9. Lysine 2,3-aminomutase (EC 5.4.3.2) (LYSAM)
   L-lysine <=> (3S)-3,6-Diaminohexanoate  (cytosol)
   Genes: Citrobacter_amalonaticus_FDAARGOS_122__.RAST.CDS.1216

10. lysine decarboxylase (LYSDC), EC 4.1.1.18
   proton + L-lysine => 1,5-Diaminopentane + Carbon dioxide  (cytosol)
   Genes: Citrobacter_amalonaticus_FDAARGOS_122__.RAST.CDS.2681

Genes: Citrobacter_amalonaticus_FDAARGOS_122__.RAST.CDS.836, Citrobacter_amalonaticus_FDAARGOS_122__.RAST.CDS.1624, Citrobacter_amalonaticus_FDAARGOS_122__.RAST.CDS.1216, Citrobacter_amalonaticus_FDAARGOS_122__.RAST.CDS.2681, Citrobacter_amalonaticus_FDAARGOS_122__.RAST.CDS.482, Citrobacter_amalonaticus_FDAARGOS_122__.RAST.CDS.2099, Citrobacter_amalonaticus_FDAARGOS_122__.RAST.CDS.2661